Molybdopterin biosynthesis in Mycolicibacterium sarraceniae

Class: Cofactor biosynthesis. Proteins placed by automatic annotation (unreviewed entries).

Member: molybdopterin molybdotransferase (EC 2.10.1.1). Genes: MSAR_07350 (A0A7I7SN03), MSAR_22180 (A0A7I7SQ20)
  adenylyl-molybdopterin + molybdate = Mo-molybdopterin + AMP + H(+) [RHEA:35047]
Member: GTP 3',8-cyclase (EC 4.1.99.22). Genes: moaA (MSAR_08790, A0A7I7SLW6)
  GTP + AH2 + S-adenosyl-L-methionine = (8S)-3',8-cyclo-7,8-dihydroguanosine 5'-triphosphate + 5'-deoxyadenosine + L-methionine + A + H(+) [RHEA:49576]
Member: cyclic pyranopterin monophosphate synthase (EC 4.6.1.17). Genes: moaC2 (MSAR_08840, A0A7I7SLV1)
  (8S)-3',8-cyclo-7,8-dihydroguanosine 5'-triphosphate = cyclic pyranopterin phosphate + diphosphate [RHEA:49580]
